A KEGG organism pathway
Organism: Vibrio aestuarianus 08_114_4T3 (Prokaryotes > Bacteria > other Gammaproteobacteria > Vibrionales)
The steps and any description are KEGG's general ones. This genome's genes are matched to them by orthology.
Only part of this genome's gene assignments is listed here.

## Reactions
* 3-Oxo-OPC8-CoA => OPC6-CoA. OPC6-CoA + Acetyl-CoA <=> CoA + 3-Oxo-OPC8-CoA (R07891, EC 2.3.1.16). Catalysed by acetyl-CoA acyltransferase: fadI (MCL31_02085), fadA (MCL31_06975).
* 3-Oxo-OPC6-CoA => OPC4-CoA. OPC4-CoA + Acetyl-CoA <=> CoA + 3-Oxo-OPC6-CoA (R07895, EC 2.3.1.16). Catalysed by acetyl-CoA acyltransferase: fadI, fadA.
* 3-Oxo-OPC4-CoA => (+)-7-Isojasmonic acid CoA. (+)-7-Isojasmonic acid CoA + Acetyl-CoA <=> CoA + 3-Oxo-OPC4-CoA (R07899, EC 2.3.1.16). Catalysed by acetyl-CoA acyltransferase: fadI, fadA.

This pathway is alpha-Linolenic acid metabolism - Vibrio aestuarianus 08_114_4T3.
KEGG pathway vaes00592
Class: Metabolism > Lipid metabolism
